Organism: Lactuca sativa
Source: MapMan bin assignment (PLAZA 5.0)

Genes assigned to this bin (3):
- Lsat_1_v5_gn_2_131220
- Lsat_1_v5_gn_2_82660
- Lsat_1_v5_gn_4_161500

MapMan bin: Amino acid metabolism > biosynthesis > glutamate family > glutamate-derived amino acids > ornithine > N-acetylglutamate synthase
Identifier: 4.1.1.1.1.1
Parent bin: Amino acid metabolism > biosynthesis > glutamate family > glutamate-derived amino acids > ornithine
